UDP-alpha-D-xylose biosynthesis in Posidoniimonas polymericola

Class: Nucleotide-sugar biosynthesis. Proteins placed by automatic annotation (unreviewed entries).

Other members. Genes: Pla123a_48260 (A0A5C5XV42)
